Organism: Jatropha curcas

Inferred computationally, by protein orthology, from the curated rice pathway; names of forms and residue numbers follow that pathway's proteins.

Steps, following the curated links (steps without a link are placed after those that make their inputs):

Step 1. Phosphorylated BZR/BES transportd to the cytosol
Equation: Homologues of Phospho BES [nucleoplasm] → Homologues of Phospho BES [cytosol]
Where:
  Homologues of Phospho BES = any of phospho-JcCA0311331.10, phospho-JcCA0045701.10
  phospho-JcCA0311331.10: with O-phospho-L-serine
  phospho-JcCA0045701.10: with O-phospho-L-serine

Step 2. Phospho BZR/BES is dephosphorylated
Equation: Homologues of Phospho BES → Homologues of BES like (LOC_Os07g39220)
Compartment: nucleoplasm
Catalysed by: PP2A, phosphoprotein phosphatase activity (EC 3.1.3.55)
Where:
  Homologues of BES like (LOC_Os07g39220) = any of JcCA0311331.10, JcCA0045701.10
  PP2A = any of Homologues of PP2A-like (LOC_Os02g13110), JcCA0317211.30, JcCB0473001.10
  Homologues of PP2A-like (LOC_Os02g13110) = any of JcCA0015401.20, JcCA0304341.10
Leads to: step 3

Step 3. Transcription of LIC
Outputs: Homologues of OsLIC
Compartment: nucleoplasm
Where:
  Homologues of OsLIC = any of JcCB0033401.20, JcCB0286801.10

Step 4. Transcription of BZR
Outputs: Homologues of BES like (LOC_Os07g39220)
Compartment: nucleoplasm

Step 5. transcription of ILI1
Outputs: Homologues of ILI (LOC_Os04g54900)
Compartment: nucleoplasm
Activators (+): Homologues of BES like (LOC_Os07g39220)
Inhibited by: Homologues of OsLIC
Where:
  Homologues of ILI (LOC_Os04g54900) = any of JcCB0399111.10, JcCB0402451.20, JcCA0075411.20, JcCA0045831.40, JcCB0531541.10, JcCA0142891.20

Step 6. transcription of IBH1
Outputs: JcCB0045481.10
Compartment: nucleoplasm
Activators (+): Homologues of OsLIC
Inhibited by: Homologues of BES like (LOC_Os07g39220) | Homologues of ILI (LOC_Os04g54900)

Step 7. BZR recruits TPR
Equation: Homologues of BES like (LOC_Os07g39220) + JcCA0020761.10 → BZR/TPR
Compartment: nucleoplasm
Where:
  BZR/TPR = complex of Homologues of BES like (LOC_Os07g39220), JcCA0020761.10

Step 8. BZR interacts with PIF4
Equation: Homologues of BES like (LOC_Os07g39220) + JcCB0045901.20 → BZR/PIF4
Compartment: nucleoplasm
Where:
  BZR/PIF4 = complex of Homologues of BES like (LOC_Os07g39220), JcCB0045901.20

Step 9. BIM1 like interacts with BZR
Equation: Homologues of BIM1 like + Homologues of BES like (LOC_Os07g39220) → BZR/BIM1
Compartment: nucleoplasm
Where:
  Homologues of BIM1 like = any of JcCB0302351.10, JcCB0127031.10, JcCB0192641.10
  BZR/BIM1 = complex of Homologues of BIM1 like, Homologues of BES like (LOC_Os07g39220)

Step 10. phosphorylated BSU transported to nucleus
Equation: Homologues of Phospho OsBSU [cytosol] → Homologues of Phospho OsBSU [nucleoplasm]
Where:
  Homologues of Phospho OsBSU = any of phospho-JcCB0046591.10, phospho-JcCB0022671.20
  phospho-JcCB0046591.10: with O-phospho-L-serine
  phospho-JcCB0022671.20: with O-phospho-L-serine

Step 11. Transcription of DLT
Outputs: JcCA0258831.20
Compartment: nucleoplasm

Participating genes (23): JcCA0015401.20, JcCA0020761.10, JcCA0045701.10, JcCA0045831.40, JcCA0075411.20, JcCA0142891.20, JcCA0258831.20, JcCA0304341.10, JcCA0311331.10, JcCA0317211.30, JcCB0022671.20, JcCB0033401.20, JcCB0045481.10, JcCB0045901.20, JcCB0046591.10, JcCB0127031.10, JcCB0192641.10, JcCB0286801.10, JcCB0302351.10, JcCB0399111.10, JcCB0402451.20, JcCB0473001.10, JcCB0531541.10

These steps make up the pathway: Brassinosteroid signaling
Plant Reactome R-JCU-5632095; GO: brassinosteroid mediated signaling pathway (GO:0009742)

Part of: Hormone signaling, transport, and metabolism; Regulation of seed size